# Protein biosynthesis > organelle machinery > mitochondrial ribosome > large ribosomal subunit proteome > component mtRPL29

Organism: Utricularia gibba
Source: MapMan bin assignment (PLAZA 5.0)

Genes assigned to this bin (1):
- unitig_27.g24928

Identifier: 17.7.1.1.26
Parent bin: Protein biosynthesis > organelle machinery > mitochondrial ribosome > large ribosomal subunit proteome
